Organism: Methylosinus trichosporium OB3b. Proteins placed by automatic annotation (unreviewed entries).

Other members. Genes: efp (CQW49_20470, A0A2D2D4W5)

Pathway: polypeptide chain elongation (protein biosynthesis) in Methylosinus trichosporium OB3b.
